One subsystem of EMBL GEMs Clostridium populeti 743A, a genome-scale metabolic model of Clostridium populeti 743A: 78 reactions and 41 genes.
The model file names no subsystems; reactions are grouped by the subsystem or pathway that their identifiers have in BiGG, VMH, KEGG or MetaCyc, so a group may be only a fragment of its pathway.

1. Adenylate kinase, EC 2.7.4.3
   AMP + ATP <=> 2 ADP  (cytosol)
   Genes: WP_092559282.1

2. Adentylate kinase (GTP), EC 2.7.4.4
   AMP + GTP <=> ADP + GDP  (cytosol)
   Genes: WP_092559282.1

3. ADPribose diphosphatase, EC 3.6.1.13
   ADPribose + H2O => AMP + 2 H+ + Alpha-D-Ribose 5-phosphate  (cytosol)
   Genes: WP_092560041.1 or WP_092562850.1 or WP_092562994.1

4. ATP amine hydrolysis (spontaneous), EC 3.5.4.18
   ATP + H+ + H2O => ITP + Ammonium  (cytosol)
   Genes: none (spontaneous)

5. Adentylate kinase (ITP)
   AMP + ITP <=> ADP + IDP  (cytosol)
   Genes: WP_092559282.1

6. Nucleoside-triphosphatase (ITP), EC 3.6.1.5
   H2O + ITP => H+ + IDP + Phosphate  (cytosol)
   Genes: WP_092561837.1

7. Nucleoside triphosphate pyrophosphorylase (itp), EC 3.6.1.8
   H2O + ITP => H+ + IMP + Diphosphate  (cytosol)
   Genes: WP_092559834.1 or WP_092560691.1

8. Cytidylate kinase (CMP), EC 2.7.4.25
   ATP + CMP <=> ADP + CDP  (cytosol)
   Genes: WP_092561075.1

9. Ribonucleoside-diphosphate reductase (CDP), EC 1.17.4.1
   CDP + Reduced thioredoxin => DCDP + H2O + Oxidized thioredoxin  (cytosol)
   Genes: WP_092562944.1

10. Cytidylate kinase (dCMP), EC 2.7.4.25
   ATP + DCMP <=> ADP + DCDP  (cytosol)
   Genes: WP_092561075.1

11. Diguanylate cyclase
   2 GTP => 2 Diphosphate + Cyclic diguanosine monophosphate  (cytosol)
   Genes: WP_092558674.1 or WP_092559241.1 or WP_092559562.1 or WP_092559723.1 or WP_092559919.1 or WP_092560045.1 or WP_092560062.1 or WP_092560086.1 or WP_092560122.1 or WP_092562038.1 or WP_092563295.1

12. GTP amine hydrolysis (spontaneous)
   GTP + H+ + H2O => Ammonium + XTP  (cytosol)
   Genes: none (spontaneous)

13. Nucleoside triphosphate pyrophosphorylase (xtp), EC 3.6.1.66
   H2O + XTP => H+ + Diphosphate + Xanthosine 5'-phosphate  (cytosol)
   Genes: WP_092560691.1

14. 5'-nucleotidase (XMP), EC 3.1.3.5
   H2O + Xanthosine 5'-phosphate => Phosphate + Xanthosine  (cytosol)
   Genes: WP_092559717.1

15. Xanthosine hydrolase, EC 3.2.2.1
   H2O + Xanthosine => D-Ribose + Xanthine  (cytosol)
   Genes: WP_092560944.1

16. Xanthine phosphoribosyltransferase, EC 2.4.2.8
   5-Phospho-alpha-D-ribose 1-diphosphate + Xanthine => Diphosphate + Xanthosine 5'-phosphate  (cytosol)
   Genes: WP_092559174.1

17. Inosine hydrolase, EC 3.2.2.8
   H2O + Inosine => Hypoxanthine + D-Ribose  (cytosol)
   Genes: WP_092560944.1

18. Hypoxanthine phosphoribosyltransferase (Hypoxanthine), EC 2.4.2.8
   Hypoxanthine + 5-Phospho-alpha-D-ribose 1-diphosphate => IMP + Diphosphate  (cytosol)
   Genes: WP_092559841.1

19. Purine-nucleoside phosphorylase (Inosine), EC 2.4.2.15
   Inosine + Phosphate <=> Hypoxanthine + Alpha-D-Ribose 1-phosphate  (cytosol)

20. Purine-nucleoside phosphorylase (Deoxyinosine), EC 2.4.2.4
   Deoxyinosine + Phosphate <=> 2-Deoxy-D-ribose 1-phosphate + Hypoxanthine  (cytosol)

21. Deoxyuridine phosphorylase, EC 2.4.2.4
   Deoxyuridine + Phosphate <=> 2-Deoxy-D-ribose 1-phosphate + Uracil  (cytosol)
   Genes: WP_092559162.1 or WP_092559169.1

22. Purine-nucleoside phosphorylase (Deoxyadenosine), EC 2.4.2.1
   Deoxyadenosine + Phosphate <=> 2-Deoxy-D-ribose 1-phosphate + Adenine  (cytosol)
   Genes: WP_092559162.1

23. Purine-nucleoside phosphorylase (Deoxyguanosine), EC 2.4.2.4
   Deoxyguanosine + Phosphate <=> 2-Deoxy-D-ribose 1-phosphate + Guanine  (cytosol)

24. Thymidine phosphorylase, EC 2.4.2.4
   Phosphate + Thymidine <=> 2-Deoxy-D-ribose 1-phosphate + Thymine  (cytosol)
   Genes: WP_092559169.1

25. Guanine phosphoribosyltransferase, EC 2.4.2.8
   Guanine + 5-Phospho-alpha-D-ribose 1-diphosphate => GMP + Diphosphate  (cytosol)
   Genes: WP_092559645.1 or WP_092559841.1

26. Guanylate kinase (GMP:ATP), EC 2.7.4.8
   ATP + GMP <=> ADP + GDP  (cytosol)
   Genes: WP_092561797.1 or WP_092562563.1

27. 5'-nucleotidase (GMP), EC 3.1.3.5
   GMP + H2O => Guanosine + Phosphate  (cytosol)
   Genes: WP_092559717.1

28. Guanosine kinase, EC 2.7.1.73
   ATP + Guanosine => ADP + GMP + H+  (cytosol)

29. Adenine phosphoribosyltransferase, EC 2.4.2.8
   Adenine + 5-Phospho-alpha-D-ribose 1-diphosphate => AMP + Diphosphate  (cytosol)
   Genes: WP_092559645.1

30. Purine-nucleoside phosphorylase (Adenosine), EC 2.4.2.1
   Adenosine + Phosphate <=> Adenine + Alpha-D-Ribose 1-phosphate  (cytosol)
   Genes: WP_092559162.1

31. Pyrimidine-nucleoside phosphorylase (uracil), EC 2.4.2.3
   Phosphate + Uridine <=> Alpha-D-Ribose 1-phosphate + Uracil  (cytosol)
   Genes: WP_092559169.1

32. Uracil phosphoribosyltransferase, EC 2.4.2.9
   5-Phospho-alpha-D-ribose 1-diphosphate + Uracil => Diphosphate + UMP  (cytosol)
   Genes: WP_092560542.1

33. 5'-nucleotidase (UMP), EC 3.1.3.5
   H2O + UMP => Phosphate + Uridine  (cytosol)
   Genes: WP_092559717.1

34. Uridine kinase  ATPUridine, EC 2.7.1.48
   ATP + Uridine => ADP + H+ + UMP  (cytosol)
   Genes: WP_092560504.1

35. UMP kinase, EC 2.7.4.4
   ATP + UMP <=> ADP + UDP  (cytosol)
   Genes: WP_092561075.1 or WP_092561222.1

36. Uridine kinase (GTP:Uridine), EC 2.7.1.48
   GTP + Uridine => GDP + H+ + UMP  (cytosol)
   Genes: WP_092560504.1

37. Linear diguanylate phosphodiesterase
   H2O + 5-Phosphoguanylyl(3->5)guanosine => 2 GMP + H+  (cytosol)

38. Nucleoside-diphosphate kinase (ATP:UDP), EC 2.7.4.6
   ATP + UDP <=> ADP + UTP  (cytosol)

39. Nucleoside triphosphate pyrophosphorylase (utp), EC 3.6.1.8
   H2O + UTP => H+ + Diphosphate + UMP  (cytosol)
   Genes: WP_092559834.1

40. Ribonucleoside triphosphate reductase  UTP, EC 1.17.4.2
   Reduced thioredoxin + UTP => DUTP + H2O + Oxidized thioredoxin  (cytosol)
   Genes: WP_092560106.1 or WP_092560537.1

41. DUTP diphosphatase, EC 3.6.1.23
   DUTP + H2O => DUMP + H+ + Diphosphate  (cytosol)
   Genes: WP_092559712.1

42. 5'-nucleotidase (dUMP), EC 3.1.3.89
   DUMP + H2O => Deoxyuridine + Phosphate  (cytosol)
   Genes: WP_092559371.1 or WP_092559717.1

43. Thymidylate synthase, EC 2.1.1.45
   DUMP + 5,10-Methylenetetrahydrofolate => 7,8-Dihydrofolate + DTMP  (cytosol)
   Genes: WP_092560689.1

44. DTMP kinase, EC 2.7.4.9
   ATP + DTMP <=> ADP + DTDP  (cytosol)

45. Nucleoside-diphosphate kinase (ATP:dTDP), EC 2.7.4.6
   ATP + DTDP <=> ADP + DTTP  (cytosol)

46. Nucleoside triphosphate pyrophosphorylase (dttp), EC 3.6.1.19
   DTTP + H2O => DTMP + H+ + Diphosphate  (cytosol)
   Genes: WP_092559834.1

47. 5'-nucleotidase (dTMP), EC 3.1.3.89
   DTMP + H2O => Phosphate + Thymidine  (cytosol)
   Genes: WP_092559371.1 or WP_092559717.1

48. Uridylate kinase (dUMP), EC 2.7.4.9
   ATP + DUMP <=> ADP + DUDP  (cytosol)
   Genes: WP_092561075.1 or WP_092561222.1

49. Nicotinate-nucleotide adenylyltransferase, EC 2.7.7.18
   ATP + H+ + Nicotinate D-ribonucleotide <=> Deamino-NAD+ + Diphosphate  (cytosol)
   Genes: WP_092562411.1

50. 5'-nucleotidase (CMP), EC 3.1.3.91
   CMP + H2O => Cytidine + Phosphate  (cytosol)
   Genes: WP_092559717.1

51. Cytidine deaminase, EC 3.5.4.5
   Cytidine + H+ + H2O => Ammonium + Uridine  (cytosol)
   Genes: WP_092559168.1

52. Cytidine kinase (GTP), EC 2.7.1.48
   Cytidine + GTP => CMP + GDP + H+  (cytosol)
   Genes: WP_092560504.1

53. 5'-nucleotidase (AMP), EC 3.1.3.5
   AMP + H2O => Adenosine + Phosphate  (cytosol)
   Genes: WP_092559717.1

54. Adenosine kinase, EC 2.7.1.74
   Adenosine + ATP => ADP + AMP + H+  (cytosol)
   Genes: WP_092559282.1

55. Nucleoside-triphosphatase (GTP), EC 3.6.5.6
   GTP + H2O => GDP + H+ + Phosphate  (cytosol)
   Genes: WP_092561837.1

56. Nucleoside-triphosphatase (CTP), EC 3.6.1.5
   CTP + H2O => CDP + H+ + Phosphate  (cytosol)
   Genes: WP_092561837.1

57. Nucleoside triphosphate pyrophosphorylase (gtp), EC 3.6.1.8
   GTP + H2O => GMP + H+ + Diphosphate  (cytosol)
   Genes: WP_092559834.1

58. Nucleoside triphosphate pyrophosphorylase (ctp), EC 3.6.1.8
   CTP + H2O => CMP + H+ + Diphosphate  (cytosol)
   Genes: WP_092559834.1

59. Nucleoside triphosphate pyrophosphorylase (atp), EC 3.6.1.8
   ATP + H2O => AMP + H+ + Diphosphate  (cytosol)
   Genes: WP_092559834.1

60. Ribonucleoside-diphosphate reductase (ADP), EC 1.17.4.1
   ADP + Reduced thioredoxin => DADP + H2O + Oxidized thioredoxin  (cytosol)
   Genes: WP_092562944.1

61. Deoxyadenylate kinase, EC 2.7.4.3
   ATP + DAMP <=> ADP + DADP  (cytosol)
   Genes: WP_092559075.1 or WP_092559282.1

62. Ribonucleoside-diphosphate reductase (GDP), EC 1.17.4.1
   GDP + Reduced thioredoxin => DGDP + H2O + Oxidized thioredoxin  (cytosol)
   Genes: WP_092562944.1

63. Deoxyguanylate kinase (dGMP:ATP), EC 2.7.4.8
   ATP + DGMP <=> ADP + DGDP  (cytosol)
   Genes: WP_092561797.1 or WP_092562563.1

64. Ribonucleoside-diphosphate reductase (UDP), EC 1.17.4.1
   Reduced thioredoxin + UDP => DUDP + H2O + Oxidized thioredoxin  (cytosol)
   Genes: WP_092562944.1

65. Ribonucleoside triphosphate reductase  ATP, EC 1.17.4.2
   ATP + Reduced thioredoxin => DATP + H2O + Oxidized thioredoxin  (cytosol)
   Genes: WP_092560106.1 or WP_092560537.1

66. DATP amine hydrolysis (spontaneous)
   DATP + H+ + H2O => DITP + Ammonium  (cytosol)
   Genes: none (spontaneous)

67. Nucleoside triphosphate pyrophosphorylase (ditp), EC 3.6.1.66
   DITP + H2O => DIMP + H+ + Diphosphate  (cytosol)
   Genes: WP_092559834.1 or WP_092560691.1

68. 5'-nucleotidase (dIMP)
   DIMP + H2O => Deoxyinosine + Phosphate  (cytosol)
   Genes: WP_092559371.1

69. Nucleoside triphosphate pyrophosphorylase (datp), EC 3.6.1.19
   DATP + H2O => DAMP + H+ + Diphosphate  (cytosol)
   Genes: WP_092559834.1

70. 5'-nucleotidase (dAMP), EC 3.1.3.89
   DAMP + H2O => Deoxyadenosine + Phosphate  (cytosol)
   Genes: WP_092559371.1 or WP_092559717.1

71. Ribonucleoside triphosphate reductase  GTP, EC 1.17.4.2
   GTP + Reduced thioredoxin => DGTP + H2O + Oxidized thioredoxin  (cytosol)
   Genes: WP_092560106.1 or WP_092560537.1

72. Nucleoside triphosphate pyrophosphorylase (dgtp), EC 3.6.1.19
   DGTP + H2O => DGMP + H+ + Diphosphate  (cytosol)
   Genes: WP_092559834.1

73. 5'-nucleotidase (dGMP), EC 3.1.3.89
   DGMP + H2O => Deoxyguanosine + Phosphate  (cytosol)
   Genes: WP_092559371.1 or WP_092559717.1

74. Nucleoside triphosphate tripolyhydrolase, EC 3.1.5.1
   DGTP + H2O => Deoxyguanosine + Inorganic triphosphate  (cytosol)
   Genes: WP_092560525.1

75. Ribonucleoside triphosphate reductase  CTP, EC 1.17.4.2
   CTP + Reduced thioredoxin => DCTP + H2O + Oxidized thioredoxin  (cytosol)
   Genes: WP_092560106.1 or WP_092560537.1

76. Nucleoside triphosphate pyrophosphorylase (dctp), EC 3.6.1.65
   DCTP + H2O => DCMP + H+ + Diphosphate  (cytosol)
   Genes: WP_092559834.1

77. 5'-nucleotidase (dCMP), EC 3.1.3.89
   DCMP + H2O => Deoxycytidine + Phosphate  (cytosol)
   Genes: WP_092559371.1 or WP_092559717.1

78. Deoxycytidine deaminase, EC 3.5.4.5
   Deoxycytidine + H+ + H2O => Deoxyuridine + Ammonium  (cytosol)
   Genes: WP_092559168.1

Genes: WP_092559282.1, WP_092560041.1, WP_092562850.1, WP_092562994.1, WP_092559645.1, WP_092559168.1, WP_092560504.1, WP_092561075.1, WP_092559075.1, WP_092561797.1, WP_092562563.1, WP_092558674.1, WP_092559241.1, WP_092559562.1, WP_092559723.1, WP_092559919.1, WP_092560045.1, WP_092560062.1, WP_092560086.1, WP_092560122.1, WP_092562038.1, WP_092563295.1, WP_092559162.1, WP_092559169.1, WP_092559712.1, WP_092559841.1, WP_092560944.1, WP_092562411.1, WP_092559371.1, WP_092559717.1, WP_092561837.1, WP_092559834.1, WP_092560691.1, WP_092560525.1, WP_092562944.1, WP_092560106.1, WP_092560537.1, WP_092560689.1, WP_092561222.1, WP_092560542.1, WP_092559174.1

Subsystem: Nucleotide Salvage Pathway